# Arginine and proline metabolism - Campylobacter mucosalis
KEGG pathway cmuc00330
Organism: Campylobacter mucosalis (Prokaryotes > Bacteria > Campylobacterota > Campylobacter)
The steps and any description are KEGG's general ones. This genome's genes are matched to them by orthology.
Class: Metabolism > Amino acid metabolism

## Proline biosynthesis, glutamate => proline (module M00015, partly present)
Step 1: L-Glutamate => L-Glutamyl 5-phosphate. Reaction R00239. No gene is listed for this step.
Step 2: L-Glutamyl 5-phosphate => L-Glutamate 5-semialdehyde. L-Glutamate 5-semialdehyde + Orthophosphate + NADP+ <=> L-Glutamyl 5-phosphate + NADPH + H+ (R03313, EC 1.2.1.41). Catalysed by glutamate-5-semialdehyde dehydrogenase: proA (CMCT_1651).
Step 3: L-Glutamate 5-semialdehyde <=> (S)-1-Pyrroline-5-carboxylate. L-Glutamate 5-semialdehyde <=> (S)-1-Pyrroline-5-carboxylate + H2O (R03314). Non-enzymatic.
Step 4: (S)-1-Pyrroline-5-carboxylate <=> L-Proline. L-Proline + NADP+ <=> (S)-1-Pyrroline-5-carboxylate + NADPH + H+ (R01251, EC 1.5.1.2). Catalysed by pyrroline-5-carboxylate reductase: proC (CMCT_1652).

## Further reactions
  L-Arginine => Agmatine. L-Arginine <=> Agmatine + CO2 (R00566, EC 4.1.1.19). Catalysed by arginine decarboxylase: speA (CMCT_0827).
  (S)-1-Pyrroline-5-carboxylate <=> L-Proline. L-Proline + NAD+ <=> (S)-1-Pyrroline-5-carboxylate + NADH + H+ (R01248, EC 1.5.1.2). Catalysed by pyrroline-5-carboxylate reductase: proC.
  Agmatine => N-Carbamoylputrescine. Agmatine + H2O <=> N-Carbamoylputrescine + Ammonia (R01416, EC 3.5.3.12). Catalysed by agmatine deiminase: aguA (CMCT_1254).
  N-Carbamoylputrescine => Putrescine. N-Carbamoylputrescine + H2O <=> Putrescine + CO2 + Ammonia (R01152, EC 3.5.1.53). Catalysed by N-carbamoylputrescine amidase: aguB (CMCT_1252).
  Agmatine => N1-[(S)-3-amino-3-carboxypropyl]agmatine. N1-[(S)-3-amino-3-carboxypropyl]agmatine + NADP+ + H2O <=> Agmatine + L-Aspartate 4-semialdehyde + NADPH + H+ (R13291, EC 1.5.1.55). Catalysed by carboxyaminopropylagmatine dehydrogenase: CMCT_1482.
  N1-[(S)-3-amino-3-carboxypropyl]agmatine => N1-(3-Aminopropyl)agmatine. N1-[(S)-3-amino-3-carboxypropyl]agmatine <=> N1-(3-Aminopropyl)agmatine + CO2 (R13284, EC 4.1.1.127). Catalysed by carboxyaminopropylagmatine decarboxylase: nspC (CMCT_1457).
  L-1-Pyrroline-3-hydroxy-5-carboxylate => Hydroxyproline. Hydroxyproline + NAD+ <=> L-1-Pyrroline-3-hydroxy-5-carboxylate + NADH + H+ (R03291, EC 1.5.1.2). Catalysed by pyrroline-5-carboxylate reductase: proC.
  L-1-Pyrroline-3-hydroxy-5-carboxylate => Hydroxyproline. Hydroxyproline + NADP+ <=> L-1-Pyrroline-3-hydroxy-5-carboxylate + NADPH + H+ (R03293, EC 1.5.1.2). Catalysed by pyrroline-5-carboxylate reductase: proC.
  L-erythro-4-Hydroxyglutamate => (4R)-4-Hydroxy-2-oxoglutarate. L-erythro-4-Hydroxyglutamate + 2-Oxoglutarate <=> (4R)-4-Hydroxy-2-oxoglutarate + L-Glutamate (R05052, EC 2.6.1.1). Catalysed by aspartate aminotransferase: aspB (CMCT_0826).
  L-erythro-4-Hydroxyglutamate => (4R)-4-Hydroxy-2-oxoglutarate. D-Aspartate + (4R)-4-Hydroxy-2-oxoglutarate <=> Oxaloacetate + L-erythro-4-Hydroxyglutamate (R05053, EC 2.6.1.21). Catalysed by D-alanine transaminase: CMCT_1041.
